L-proline degradation into L-glutamate in Streptomyces typhae

Class: Amino-acid degradation. Proteins placed by automatic annotation (unreviewed entries).

Sub-pathway: L-glutamate from L-proline
Step 1 of 2: proline dehydrogenase (EC 1.5.5.2). Genes: GPA10_34830 (A0A6L6X870)
  L-proline + a quinone = (S)-1-pyrroline-5-carboxylate + a quinol + H(+) [RHEA:23784]
Step 2 of 2: L-glutamate gamma-semialdehyde dehydrogenase (EC 1.2.1.88). Genes: pruA (GPA10_34825, A0A6L6X8T5)
  L-glutamate 5-semialdehyde + NAD(+) + H2O = L-glutamate + NADH + 2 H(+) [RHEA:30235]
